A KEGG organism pathway
Organism: Sulfolobus acidocaldarius SUSAZ (Prokaryotes > Archaea > Thermoproteota > Sulfolobus)
The steps and any description are KEGG's general ones. This genome's genes are matched to them by orthology.

Genes
  SUSAZ_07125: endonuclease III [K10773; EC 3.2.2.-, 4.2.99.18]
  SUSAZ_03695: DNA polymerase [K04802]
  SUSAZ_03740: DNA polymerase [K04802]
  SUSAZ_06110: DNA polymerase [K04802]
  SUSAZ_03495: endonuclease [K04799; EC 3.1.-.-]
  SUSAZ_03555: ATP-dependent DNA ligase [K10747; EC 6.5.1.1, 6.5.1.6, 6.5.1.7]
  SUSAZ_00800: DNA polymerase [K21929; EC 3.2.2.27]
  SUSAZ_08355: uracil-DNA glycosylase [K21929; EC 3.2.2.27]
  SUSAZ_00655: exodeoxyribonuclease III [K01142; EC 3.1.11.2]
  SUSAZ_00075: endonuclease IV [K01151; EC 3.1.21.2]

This pathway is Base excision repair - Sulfolobus acidocaldarius SUSAZ.
KEGG pathway sacs03410
Class: Genetic Information Processing > Replication and repair
